A KEGG organism pathway
Organism: Mangrovivirga cuniculi (Prokaryotes > Bacteria > Bacteroidota > Mangrovivirga)
The steps and any description are KEGG's general ones. This genome's genes are matched to them by orthology.

Genes
* DCC35_02460: DNA mismatch repair protein MutS [K03555]
* DCC35_06450: endonuclease MutS2 [K07456]
* mutL (DCC35_05115): DNA mismatch repair endonuclease MutL [K03572]
* DCC35_16480: ATP-dependent DNA helicase [K03657; EC 5.6.2.4]
* xseA (DCC35_14585): exodeoxyribonuclease VII large subunit [K03601; EC 3.1.11.6]
* xseB (DCC35_14590): exodeoxyribonuclease VII small subunit [K03602; EC 3.1.11.6]
* recJ (DCC35_02695): single-stranded-DNA-specific exonuclease RecJ [K07462; EC 3.1.-.-]
* DCC35_02565: single-stranded DNA-binding protein [K03111]
* DCC35_18165: single-stranded DNA-binding protein [K03111]
* DCC35_08445: DNA polymerase III subunit alpha [K02337; EC 2.7.7.7]
* dnaN (DCC35_07375): DNA polymerase III subunit beta [K02338; EC 2.7.7.7]
* dnaX (DCC35_03840): DNA polymerase III, subunit gamma and tau [K02343; EC 2.7.7.7]
* holA (DCC35_12575): DNA polymerase III subunit delta [K02340; EC 2.7.7.7]
* DCC35_05215: DNA polymerase III subunit delta [K02341; EC 2.7.7.7]
* DCC35_12595: DNA polymerase III subunit epsilon [K02342; EC 2.7.7.7]
* DCC35_14405: hypothetical protein [K02342; EC 2.7.7.7]
* DCC35_15065: DNA polymerase III subunit epsilon [K02342; EC 2.7.7.7]

The pathway described above: Mismatch repair - Mangrovivirga cuniculi
KEGG pathway fpf03430
Class: Genetic Information Processing > Replication and repair
